A KEGG organism pathway
Organism: Gymnodraco acuticeps (Eukaryotes > Animals > Fishes > other Teleostei)
Projected from a reference pathway through KEGG orthologs, so not all of it need apply to this organism.

Interactions and regulation (reference wiring, genes placed by orthology)
  Key: -> activation, -| inhibition, => induced expression, =| repressed expression, --- binding, -+- dissociation, ..> indirect effect, -/- lost interaction, ... state change.
  cubn --- amn
  Cyanocobalamin/Methylcobalamin/Cobamide coenzyme --- cubn
  Cyanocobalamin/Methylcobalamin/Cobamide coenzyme --- mmachc
  tcn2 --- Cyanocobalamin/Methylcobalamin/Cobamide coenzyme
  Retinol --- 117533393 [RBP2]

Genes
  117556230: phosphatidylcholine-retinol O-acyltransferase [K00678; EC 2.3.1.135]
  abcc6a (117537275): ATP-binding cassette, subfamily C (CFTR/MRP), member 1 [K05665; EC 7.6.2.3]
  abcd4 (117533786): ATP-binding cassette sub-family D member 4 [K05678; EC 7.6.2.8]
  117557862: apolipoprotein A-IV-like isoform X1 [K08760]
  scarb1 (117546079): scavenger receptor class B member 1 isoform X1 [K13885]
  117534807: solute carrier family 5 (sodium-dependent multivitamin transporter), member 6 [K14386]
  slc5a6a (117536584): solute carrier family 5 (sodium-dependent multivitamin transporter), member 6 [K14386]
  apoba (117546379): apolipoprotein B-100 [K14462]
  slc19a1 (117546622): solute carrier family 19 (folate transporter), member 1 [K14609]
  slc19a2 (117539294): solute carrier family 19 (thiamine transporter), member 2/3 [K14610]
  117560602: solute carrier family 19 (thiamine transporter), member 2/3 [K14610]
  slc19a3b (117561843): solute carrier family 19 (thiamine transporter), member 2/3 [K14610]
  117561847: solute carrier family 19 (thiamine transporter), member 2/3 [K14610]
  zgc:110789 (117550835): solute carrier family 23 (nucleobase transporter), member 1 [K14611]
  117553375: solute carrier family 23 (nucleobase transporter), member 1 [K14611]
  slc23a1 (117559344): solute carrier family 23 (nucleobase transporter), member 1 [K14611]
  slc46a1 (117552220): MFS transporter, PCFT/HCP family, solute carrier family 46 (folate transporter), member 1 [K14613]
  cubn (117542847): cubilin [K14616]
  lmbrd1 (117536839): probable lysosomal cobalamin transporter [K14617]
  mmachc (117555104): cyanocobalamin reductase (cyanide-eliminating) / alkylcobalamin dealkylase [K14618; EC 1.16.1.6, 2.5.1.151]
  tcn2 (117561134): transcobalamin-2 [K14619]
  slc52a3-2b (117553903): riboflavin transporter 2 [K14620]
  slc52a3-2a (117559324): riboflavin transporter 2 [K14620]
  117548758: phospholipase B1, membrane-associated-like [K14621; EC 3.1.1.4, 3.1.1.5]
  plb1 (117553146): phospholipase B1, membrane-associated [K14621; EC 3.1.1.4, 3.1.1.5]
  si:dkey-177p2.18 (117558855): phospholipase B1, membrane-associated isoform X1 [K14621; EC 3.1.1.4, 3.1.1.5]
  117533393: retinol binding protein 2 [K14622]
  amn (117548591): LOW QUALITY PROTEIN: protein amnionless [K18259]

The pathway described above: Vitamin digestion and absorption - Gymnodraco acuticeps
KEGG pathway gacu04977
Class: Organismal Systems > Digestive system
